A KEGG organism pathway
Organism: Methanoculleus receptaculi (Prokaryotes > Archaea > Methanobacteriota > Methanoculleus)
The steps and any description are KEGG's general ones. This genome's genes are matched to them by orthology.

## Reactions
* UDP-alpha-D-galactose <=> UDP-glucose. UDP-glucose <=> UDP-alpha-D-galactose (R00291, EC 5.1.3.2). Catalysed by UDP-glucose 4-epimerase: R6Y96_09350.
* alpha-D-Glucose <=> alpha-D-Glucose 6-phosphate. ATP + alpha-D-Glucose <=> ADP + alpha-D-Glucose 6-phosphate (R01786, EC 2.7.1.2). Catalysed by glucokinase: R6Y96_01850.
* D-Glucose 1-phosphate <=> alpha-D-Glucose 6-phosphate (R00959, EC 5.4.2.2). Catalysed by phosphomannomutase / phosphoglucomutase: glmM (R6Y96_06225).

The pathway described above: Galactose metabolism - Methanoculleus receptaculi
KEGG pathway mrc00052
Class: Metabolism > Carbohydrate metabolism
